Lipid metabolism > glycerolipid biosynthesis > phosphatidylcholine
Gossypium hirsutum, MapMan bin assignment (PLAZA 5.0)

Identifier: 5.2.5
Parent bin: Lipid metabolism > glycerolipid biosynthesis
Child terms with annotated genes: Lipid metabolism > glycerolipid biosynthesis > phosphatidylcholine > phospho-base N-methyltransferase (4); Lipid metabolism > glycerolipid biosynthesis > phosphatidylcholine > phosphotidyl-base N-methyltransferase (2); Lipid metabolism > glycerolipid biosynthesis > phosphatidylcholine > CTP:phosphorylcholine cytidylyltransferase (4); Lipid metabolism > glycerolipid biosynthesis > phosphatidylcholine > aminoalcohol phosphotransferase (11); Lipid metabolism > glycerolipid biosynthesis > phosphatidylcholine > choline homeostasis (23); Lipid metabolism > glycerolipid biosynthesis > phosphatidylcholine > acyl-CoA:lysophosphatidylcholine acyltransferase (8); Lipid metabolism > glycerolipid biosynthesis > phosphatidylcholine > phosphatidylcholine:diacylglycerol cholinephosphotransferase (PDCT) (4)

Lipid metabolism > glycerolipid biosynthesis > phosphatidylcholine > phospho-base N-methyltransferase (4):
- Gohir.A03G093100
- Gohir.A12G269200
- Gohir.D02G122100
- Gohir.D12G269600

Lipid metabolism > glycerolipid biosynthesis > phosphatidylcholine > phosphotidyl-base N-methyltransferase (2):
- Gohir.A06G114200
- Gohir.D06G118700

Lipid metabolism > glycerolipid biosynthesis > phosphatidylcholine > CTP:phosphorylcholine cytidylyltransferase (4):
- Gohir.A07G184500
- Gohir.A11G155700
- Gohir.D07G191300
- Gohir.D11G162600

Lipid metabolism > glycerolipid biosynthesis > phosphatidylcholine > aminoalcohol phosphotransferase (11):
- Gohir.A01G082001
- Gohir.D04G189400
- Gohir.A04G144900
- Gohir.D11G146832
- Gohir.A13G092200
- Gohir.A02G064701
- Gohir.D13G089125
- Gohir.D06G119465
- Gohir.D05G275900
- Gohir.A11G170701
- Gohir.D05G307500

Lipid metabolism > glycerolipid biosynthesis > phosphatidylcholine > choline homeostasis (23):
Gohir.A05G029000, Gohir.A05G134000, Gohir.A05G134100, Gohir.A05G134150, Gohir.A05G134200, Gohir.A05G246700, Gohir.A05G270932, Gohir.A06G111400, Gohir.A10G061700, Gohir.A10G061800, Gohir.A10G065300, Gohir.A10G190000, Gohir.D05G030500, Gohir.D05G136100, Gohir.D05G136200, Gohir.D05G136250, Gohir.D05G248200, Gohir.D05G273200, Gohir.D06G115800, Gohir.D10G062900, Gohir.D10G063200, Gohir.D10G066750, Gohir.D10G197900

Lipid metabolism > glycerolipid biosynthesis > phosphatidylcholine > acyl-CoA:lysophosphatidylcholine acyltransferase (8):
- Gohir.A03G086500
- Gohir.D06G220000
- Gohir.A07G000415
- Gohir.D02G105800
- Gohir.A10G000050
- Gohir.A06G201800
- Gohir.A01G000301
- Gohir.1Z049503

Lipid metabolism > glycerolipid biosynthesis > phosphatidylcholine > phosphatidylcholine:diacylglycerol cholinephosphotransferase (PDCT) (4):
Gohir.A06G185500, Gohir.A05G123350, Gohir.D06G192100, Gohir.D05G124300
